Pathway: Sphingolipid metabolism - Fusarium verticillioides
KEGG pathway fvr00600
Organism: Fusarium verticillioides (Eukaryotes > Fungi > Ascomycetes > Sordariomycetes)
The steps and any description are KEGG's general ones. This genome's genes are matched to them by orthology.
Class: Metabolism > Lipid metabolism

[Sphingosine biosynthesis (module M00099, complete in this genome)]
1) Palmitoyl-CoA => 3-Dehydrosphinganine. Palmitoyl-CoA + L-Serine <=> 3-Dehydrosphinganine + CoA + CO2 (R01281, EC 2.3.1.50). Catalysed by serine palmitoyltransferase: FVEG_10287, FVEG_12143, FVEG_14634.
2) 3-Dehydrosphinganine => Sphinganine. Sphinganine + NADP+ <=> 3-Dehydrosphinganine + NADPH + H+ (R02978, EC 1.1.1.102). Catalysed by 3-dehydrosphinganine reductase: FVEG_05415, FVEG_07177, FVEG_10520.
3) Sphinganine => Dihydroceramide. Acyl-CoA + Sphinganine <=> CoA + Dihydroceramide (R06517, EC 2.3.1.297). Catalysed by very-long-chain ceramide synthase: FVEG_00327, FVEG_00328, FVEG_06971, FVEG_12887, FVEG_15375.
4) Dihydroceramide => N-Acylsphingosine. Dihydroceramide + 2 Ferrocytochrome b5 + Oxygen + 2 H+ <=> N-Acylsphingosine + 2 Ferricytochrome b5 + 2 H2O (R06519, EC 1.14.19.17). Catalysed by sphingolipid 4-desaturase/C4-monooxygenase: FVEG_03105.
5) N-Acylsphingosine => Sphingosine. N-Acylsphingosine + H2O <=> Fatty acid + Sphingosine (R01494, EC 3.5.1.23). Catalysed by neutral ceramidase: FVEG_12578.

[Sphingosine degradation (module M00100, complete in this genome)]
1) Sphingosine => Sphingosine 1-phosphate. Sphingosine + ATP <=> Sphingosine 1-phosphate + ADP (R01926, EC 2.7.1.91). Catalysed by sphingosine kinase: FVEG_08919.
2) Sphingosine 1-phosphate => Ethanolamine phosphate. Sphingosine 1-phosphate <=> Ethanolamine phosphate + Hexadecenal (R06516, EC 4.1.2.27). Catalysed by sphinganine-1-phosphate aldolase: FVEG_11249.

[Further reactions]
* N-Acylsphingosine => Glucosylceramide. UDP-glucose + N-Acylsphingosine <=> UDP + Glucosylceramide (R01497, EC 2.4.1.80). Catalysed by ceramide glucosyltransferase: FVEG_04579.
* Dihydroceramide => Sphinganine. Dihydroceramide + H2O <=> Fatty acid + Sphinganine (R06518, EC 3.5.1.23). Catalysed by dihydroceramidase: FVEG_03705, FVEG_05725, FVEG_10273; neutral ceramidase: FVEG_12578.
* Sphinganine => Sphinganine 1-phosphate. ATP + Sphinganine <=> ADP + Sphinganine 1-phosphate (R02976, EC 2.7.1.91). Catalysed by sphingosine kinase: FVEG_08919.
* Sphinganine 1-phosphate => Ethanolamine phosphate. Sphinganine 1-phosphate <=> Ethanolamine phosphate + Hexadecanal (R02464, EC 4.1.2.27). Catalysed by sphinganine-1-phosphate aldolase: FVEG_11249.
* Sphinganine 1-phosphate => Sphinganine. Sphinganine 1-phosphate + H2O <=> Sphinganine + Orthophosphate (R06520, EC 3.1.3.4, 3.1.3.-). Catalysed by dihydrosphingosine 1-phosphate phosphatase: FVEG_04658.
* Sphinganine => Phytosphingosine. Sphinganine + 2 Ferrocytochrome b5 + Oxygen + 2 H+ <=> Phytosphingosine + 2 Ferricytochrome b5 + H2O (R06525, EC 1.14.18.5). Catalysed by sphinganine C4-monooxygenase: FVEG_09197.
* Phytosphingosine => Phytoceramide. C26-CoA + Phytosphingosine <=> CoA + Phytoceramide (R06527, EC 2.3.1.297). Catalysed by very-long-chain ceramide synthase: FVEG_00327, FVEG_00328, FVEG_06971, FVEG_12887, FVEG_15375.
* Phytoceramide => Phytosphingosine. Phytoceramide + H2O <=> Fatty acid + Phytosphingosine (R06528, EC 3.5.1.23). Catalysed by neutral ceramidase: FVEG_12578.
* Dihydroceramide => Phytoceramide. Dihydroceramide + 2 Ferrocytochrome b5 + Oxygen + 2 H+ <=> Phytoceramide + 2 Ferricytochrome b5 + H2O (R06526, EC 1.14.18.5). Catalysed by sphinganine C4-monooxygenase: FVEG_09197.
* Sphingomyelin => N-Acylsphingosine. Sphingomyelin + H2O <=> N-Acylsphingosine + Choline phosphate (R02541, EC 3.1.4.12). Catalysed by sphingomyelin phosphodiesterase: FVEG_08180; sphingomyelin phosphodiesterase 2: FVEG_01190.
* Sphingomyelin => Ceramide 1-phosphate. Sphingomyelin + H2O <=> Choline + Ceramide 1-phosphate (R02542, EC 3.1.4.41). Catalysed by sphingomyelin phosphodiesterase D: FVEG_01715.
* Digalactosylceramide => Galactosylceramide. Digalactosylceramide + H2O <=> Galactosylceramide + D-Galactose (R04019, EC 3.2.1.22). Catalysed by alpha-galactosidase: FVEG_00004, FVEG_07518, FVEG_07716, FVEG_09872, FVEG_12289, FVEG_13077.
* Lactosylceramide => Glucosylceramide. Lactosylceramide + H2O <=> Glucosylceramide + D-Galactose (R03355, EC 3.2.1.23). Catalysed by beta-galactosidase: FVEG_00057, FVEG_05780, FVEG_08557.
* Gangliotriaosylceramide-II3 sulfate => Lactosylceramide sulfate. Gangliotriaosylceramide-II3 sulfate + H2O <=> Lactosylceramide sulfate + N-Acetyl-D-galactosamine (R12963, EC 3.2.1.52). Catalysed by hexosaminidase: FVEG_01414, FVEG_09934, FVEG_11647.
* Globoside => alpha-D-Galactosyl-(1->4)-beta-D-galactosyl-(1->4)-beta-D-glucosyl-(1<->1)-ceramide. alpha-D-Galactosyl-(1->4)-beta-D-galactosyl-(1->4)-beta-D-glucosyl-(1<->1)-ceramide + N-Acetyl-D-galactosamine <=> Globoside + H2O (R04184, EC 3.2.1.52). Catalysed by hexosaminidase: FVEG_01414, FVEG_09934, FVEG_11647.
* alpha-D-Galactosyl-(1->4)-beta-D-galactosyl-(1->4)-beta-D-glucosyl-(1<->1)-ceramide => Lactosylceramide. alpha-D-Galactosyl-(1->4)-beta-D-galactosyl-(1->4)-beta-D-glucosyl-(1<->1)-ceramide + H2O <=> D-Galactose + Lactosylceramide (R03618, EC 3.2.1.22). Catalysed by alpha-galactosidase: FVEG_00004, FVEG_07518, FVEG_07716, FVEG_09872, FVEG_12289, FVEG_13077.
* N-Acetyl-D-galactosaminyl-(N-acetylneuraminyl)-D-galactosyl-D-glucosylceramide => GM3. N-Acetyl-D-galactosaminyl-(N-acetylneuraminyl)-D-galactosyl-D-glucosylceramide + H2O <=> GM3 + N-Acetyl-D-galactosamine (R04586, EC 3.2.1.52). Catalysed by hexosaminidase: FVEG_01414, FVEG_09934, FVEG_11647.
* GA2 => Lactosylceramide. GA2 + H2O <=> Lactosylceramide + N-Acetyl-D-galactosamine (R03492, EC 3.2.1.52). Catalysed by hexosaminidase: FVEG_01414, FVEG_09934, FVEG_11647.

[Other genes on the map]
* [EC:3.1.4.41]

[Compounds on the reference map, across all species]
L-Serine; Palmitoyl-CoA; N-Acylsphingosine; Sphingosine; Ethanolamine phosphate; Sphingomyelin; Sphinganine; Sphinganine 1-phosphate; Glucosylceramide; Lactosylceramide; Psychosine; Galactosylceramide; 3-Dehydrosphinganine; Ceramide 1-phosphate; D-Glucosylsphingosine; Globoside; Lactosylceramide sulfate; Sphingosyl-phosphocholine; GM3; alpha-D-Galactosyl-(1->4)-beta-D-galactosyl-(1->4)-beta-D-glucosyl-(1<->1)-ceramide; N-Acetyl-D-galactosaminyl-(N-acetylneuraminyl)-D-galactosyl-D-glucosylceramide; D-Galactosyl-N-acetyl-D-galactosaminyl-(N-acetylneuraminyl)-D-galactosyl-D-glucosylceramide; Ceramide 2-aminoethylphosphonate; Ceramide phosphoethanolamine; Sphingosine 1-phosphate; Sulfatide; Digalactosylceramide; Digalactosylceramide sulfate; GM4; GA2; GA1; Dihydroceramide; Phytosphingosine; Phytoceramide; Gangliotriaosylceramide-II3 sulfate

[Modules complete in this genome]
* Sphingosine biosynthesis (M00099)
* Sphingosine degradation (M00100)
* Ceramide biosynthesis (M00094)

[Related pathways]
* Glycine, serine and threonine metabolism; Glycosphingolipid biosynthesis - globo and isoglobo series; Glycosphingolipid biosynthesis - ganglio series
